Pathway: Glycerolipid metabolism - Idiomarina abyssalis
KEGG pathway iab00561
Organism: Idiomarina abyssalis (Prokaryotes > Bacteria > other Gammaproteobacteria > Idiomarina)
Genes are placed on KEGG's reference pathway by orthology. The organism may not use every step.
Only part of this genome's gene assignments is listed here.
Class: Metabolism > Lipid metabolism

[Reactions]
- sn-Glycerol 3-phosphate => 1-Acyl-sn-glycerol 3-phosphate. sn-Glycerol 3-phosphate + Acyl-CoA <=> 1-Acyl-sn-glycerol 3-phosphate + CoA (R00851, EC 2.3.1.15). Catalysed by glycerol-3-phosphate O-acyltransferase: plsB (K5X84_01230).
- 1-Acyl-sn-glycerol 3-phosphate => Phosphatidate. Phosphatidate + CoA <=> 1-Acyl-sn-glycerol 3-phosphate + Acyl-CoA (R02241, EC 2.3.1.51). Catalysed by 1-acyl-sn-glycerol-3-phosphate acyltransferase: K5X84_09270.
- Acyl phosphate + sn-Glycerol 3-phosphate => 1-Acyl-sn-glycerol 3-phosphate. Acyl phosphate + sn-Glycerol 3-phosphate <=> 1-Acyl-sn-glycerol 3-phosphate + Orthophosphate (R12241, EC 2.3.1.275). Catalysed by acyl phosphate:glycerol-3-phosphate acyltransferase: plsY (K5X84_09355).
- 1,2-Diacyl-sn-glycerol => Phosphatidate. ATP + 1,2-Diacyl-sn-glycerol <=> ADP + Phosphatidate (R02240, EC 2.7.1.107). Catalysed by diacylglycerol kinase (ATP): K5X84_04720.
- 1,2-Diacyl-sn-glycerol => 1,2-Diacyl-3-alpha-D-glucosyl-sn-glycerol. UDP-glucose + 1,2-Diacyl-sn-glycerol <=> UDP + 1,2-Diacyl-3-alpha-D-glucosyl-sn-glycerol (R10850, EC 2.4.1.337). Catalysed by 1,2-diacylglycerol 3-alpha-glucosyltransferase: K5X84_00405.
- D-Glyceraldehyde <=> D-Glycerate. D-Glyceraldehyde + NAD+ + H2O <=> D-Glycerate + NADH + H+ (R01752, EC 1.2.1.3). Catalysed by aldehyde dehydrogenase (NAD+): K5X84_09475.
- Glycerol <=> D-Glyceraldehyde. Glycerol + NADP+ <=> D-Glyceraldehyde + NADPH + H+ (R01041, EC 1.1.1.2). Catalysed by alcohol dehydrogenase (NADP+): K5X84_05480.
- Acyl-[acyl-carrier protein] => Acyl phosphate. Acyl-[acyl-carrier protein] + Orthophosphate <=> Acyl phosphate + Acyl-carrier protein (R12240, EC 2.3.1.274). Catalysed by phosphate acyltransferase: plsX (K5X84_05995).
